Phytohormone action > signalling peptides > NCRP (non-cysteine-rich-peptide) category > PSY-peptide activity
Oryza sativa Japonica Group, MapMan bin assignment (MapMan store resource 541)

Identifier: 11.10.1.13
Parent bin: Phytohormone action > signalling peptides > NCRP (non-cysteine-rich-peptide) category
Child terms with annotated genes: Phytohormone action > signalling peptides > NCRP (non-cysteine-rich-peptide) category > PSY-peptide activity > PSY precursor polypeptide (8)

Phytohormone action > signalling peptides > NCRP (non-cysteine-rich-peptide) category > PSY-peptide activity > PSY precursor polypeptide (8):
- LOC4327481 (uncharacterized LOC4327481)
- LOC9271754 (uncharacterized LOC9271754)
- LOC107276013 (uncharacterized LOC107276013)
- LOC4339146 (uncharacterized LOC4339146)
- LOC4326202 (uncharacterized LOC4326202)
- LOC9271498 (uncharacterized LOC9271498)
- LOC4347042 (uncharacterized LOC4347042)
- LOC9268161 (uncharacterized LOC9268161)
